One subsystem of Gut microbiome atlas model msp_1656, a genome-scale metabolic model of unclassified Lachnospiraceae (metagenomic species pangenome msp_1656): 14 reactions.
The model file names no subsystems; reactions are grouped by the subsystem or pathway that their identifiers have in BiGG, VMH, KEGG or MetaCyc, so a group may be only a fragment of its pathway.

reaction | equation | compartment | EC | gene rule | PMID
L-Arginine carboxy-lyase | L-Arginine + H+ => CO2 + Agmatine | cytosol | 4.1.1.19 | - | -
L-Proline racemase | L-Proline <=> D-Proline | cytosol | 5.1.1.4 | - | -
5-Aminopentanoate:lipoate oxidoreductase (cyclizing) | H+ + D-Proline + Dihydrolipoate => 5-Aminopentanoate + Lipoate | cytosol | 1.4.1.12, 1.21.4.1 | - | -
4-Aminobutyraldehyde:NAD+ oxidoreductase | H2O + NADP + 4-Aminobutanal => NADPH + 2 H+ + GABA | cytosol | 1.2.1.3 | - | -
N2-Acetyl-L-ornithine:2-oxoglutarate aminotransferase | 2-Oxoglutarate + N-Acetylornithine <=> L-Glutamate + 2-Acetamido-5-oxopentanoate | cytosol | 2.6.1.11 | - | -
N2-Acetyl-L-ornithine:L-glutamate N-acetyltransferase | L-Glutamate + N-Acetylornithine <=> Ornithine + N-Acetyl-L-glutamate | cytosol | 2.3.1.35 | - | -
L-Ornithine carboxy-lyase | Ornithine + H+ => CO2 + Putrescine | cytosol | 4.1.1.17 | - | -
Carbamoyl-phosphate:L-ornithine carbamoyltransferase | Ornithine + Carbamoylphosphate => Phosphate + 2 H+ + Citrulline | cytosol | 2.1.3.3 | - | -
L-Arginine,NADPH:oxygen oxidoreductase (nitric-oxide-forming) | 3 NADPH + 4 O2 + 2 L-Arginine + 3 H+ <=> 4 H2O + 3 NADP + 2 Citrulline + 2 NO | cytosol | 1.14.13.39 | - | -
ATP:N-acetyl-L-glutamate 5-phosphotransferase | ATP + H+ + N-Acetyl-L-glutamate <=> ADP + n-acetylglutamyl-phosphate | cytosol | 2.7.2.8 | - | -
N-Acetyl-L-glutamate-5-semialdehyde:NADP+ 5-oxidoreductase | NADP + Phosphate + 2-Acetamido-5-oxopentanoate <=> NADPH + n-acetylglutamyl-phosphate | cytosol | 1.2.1.38 | - | -
4-aminobutanal:NAD+ 1-oxidoreductase | H2O + NAD + 4-Aminobutanal => NADH + 2 H+ + GABA | cytosol | 1.2.1.19, 1.2.1.3 | - | -
trans-L-3-Hydroxyproline hydro-lyase | trans-L-3-Hydroxyproline => H2O + 1-Pyrroline-2-carboxylate | cytosol | 4.2.1.77 | - | -
N4-Acetylaminobutanal:NAD+ oxidoreductase | H2O + NAD + N4-Acetylaminobutanal => NADH + 2 H+ + 4-Acetamidobutanoate | cytosol | 1.2.1.3 | - | -

Subsystem: Arginine and proline metabolism